Molybdopterin biosynthesis in Pseudogulbenkiania subflava DSM 22618

Class: Cofactor biosynthesis. Proteins placed by automatic annotation (unreviewed entries).

Member: molybdopterin synthase (EC 2.8.1.12). Genes: SAMN02745746_02407 (A0A1Y6BUK7)
  2 [molybdopterin-synthase sulfur-carrier protein]-C-terminal-Gly-aminoethanethioate + cyclic pyranopterin phosphate + H2O = molybdopterin + 2 [molybdopterin-synthase sulfur-carrier protein]-C-terminal Gly-Gly + 2 H(+) [RHEA:26333]
Member: molybdopterin adenylyltransferase (EC 2.7.7.75). Genes: SAMN02745746_02971 (A0A1Y6C327)
  molybdopterin + ATP + H(+) = adenylyl-molybdopterin + diphosphate [RHEA:31331]
Member: molybdopterin molybdotransferase (EC 2.10.1.1). Genes: SAMN02745746_03301 (A0A1Y6C5P5)
  adenylyl-molybdopterin + molybdate = Mo-molybdopterin + AMP + H(+) [RHEA:35047]
Member: GTP 3',8-cyclase (EC 4.1.99.22). Genes: moaA (SAMN02745746_02243, A0A1Y6BXX6)
  GTP + AH2 + S-adenosyl-L-methionine = (8S)-3',8-cyclo-7,8-dihydroguanosine 5'-triphosphate + 5'-deoxyadenosine + L-methionine + A + H(+) [RHEA:49576]
Member: cyclic pyranopterin monophosphate synthase (EC 4.6.1.17). Genes: moaC (SAMN02745746_00146, A0A1Y6B6P8)
  (8S)-3',8-cyclo-7,8-dihydroguanosine 5'-triphosphate = cyclic pyranopterin phosphate + diphosphate [RHEA:49580]
Other members. Genes: SAMN02745746_02408 (A0A1Y6BUK2)
